MapMan bin: DNA damage response > DNA repair polymerase activities > DNA polymerase theta (TEB)
Species: Miscanthus sinensis
Database: MapMan bin assignment (PLAZA 5.0)
Identifier: 14.2.2
Parent bin: DNA damage response > DNA repair polymerase activities

Genes assigned to this bin (1):
- Misin19G149700
